Coenzyme metabolism > lipoic acid biosynthesis > lipoyltransferase
Beta vulgaris, MapMan bin assignment (PLAZA 5.0)

Identifier: 7.15.2
Parent bin: Coenzyme metabolism > lipoic acid biosynthesis

Genes assigned to this bin (1):
- EL10Ac5g11128
